# OPUNC12G14150 targets

Organism: Oryza punctata
Source: PlantRegMap
Method: promoter scan with the factor's binding motif, no further support

Genes with the motif in their promoter (1231):
OPUNC04G25050 OPUNC07G02660 OPUNC03G21520 OPUNC01G10400 OPUNC03G25210 OPUNC10G08930 OPUNC01G22310 OPUNC01G07180 OPUNC04G19890 OPUNC04G22390 OPUNC02G18100 OPUNC03G36390 OPUNC12G03750 OPUNC05G02410 OPUNC06G24510 OPUNC10G15780 EPlOPUG00000002425 OPUNC01G39930 OPUNC05G16250 OPUNC05G20980 EPlOPUG00000004845 OPUNC12G17020 OPUNC01G02970 OPUNC03G13100 OPUNC03G09510
OPUNC12G12940 OPUNC08G03580 OPUNC03G22960 OPUNC07G13240 OPUNC01G29010 OPUNC03G24460 EPlOPUG00000000724 OPUNC06G22670 OPUNC08G21840 OPUNC05G09180 OPUNC04G16260 OPUNC05G07960 OPUNC09G09930 EPlOPUG00000003069 OPUNC07G03570 OPUNC01G34820 OPUNC09G12660 OPUNC01G15440 OPUNC06G22320 OPUNC07G14000 OPUNC01G03060 OPUNC07G20100 OPUNC10G17780 OPUNC10G04140 OPUNC06G11740
OPUNC09G10200 OPUNC06G13630 OPUNC01G35620 OPUNC05G07440 EPlOPUG00000002813 OPUNC02G24550 OPUNC01G12070 OPUNC06G18620 OPUNC03G11360 OPUNC10G00050 OPUNC09G08170 OPUNC03G21930 OPUNC01G40870 OPUNC03G19150 OPUNC09G03130 OPUNC11G15750 EPlOPUG00000001232 OPUNC12G01700 EPlOPUG00000004584 OPUNC06G16330 OPUNC02G14620 OPUNC11G15000 OPUNC05G13960 EPlOPUG00000005169 OPUNC02G10030
OPUNC02G33040 OPUNC03G20320 OPUNC09G12920 OPUNC05G17740 OPUNC11G02600 OPUNC01G40230 OPUNC11G07030 EPlOPUG00000005004 OPUNC01G40640 OPUNC05G00730 OPUNC01G40020 OPUNC03G19600 OPUNC02G12500 OPUNC02G11180 OPUNC09G06120 EPlOPUG00000003243 OPUNC11G03480 OPUNC09G09640 OPUNC03G25940 OPUNC07G20160 OPUNC07G04650 OPUNC02G20960 OPUNC08G07750 EPlOPUG00000000667 OPUNC11G12790
OPUNC02G08650 OPUNC12G09130 OPUNC01G26770 EPlOPUG00000001250 OPUNC08G03540 OPUNC10G17150 OPUNC04G09620 EPlOPUG00000002912 OPUNC05G23830 EPlOPUG00000002998 OPUNC05G08730 OPUNC02G26820 OPUNC09G17370 OPUNC12G07800 EPlOPUG00000001350 OPUNC02G02630 EPlOPUG00000000958 OPUNC10G10730 EPlOPUG00000002906 OPUNC02G03970 OPUNC10G16040 OPUNC01G05210 OPUNC09G14590 OPUNC06G07800 OPUNC01G11130
OPUNC08G15900 OPUNC04G27010 OPUNC12G01230 EPlOPUG00000002355 OPUNC12G12010 OPUNC05G23730 OPUNC03G18400 EPlOPUG00000003245 OPUNC11G05890 OPUNC05G22130 OPUNC05G19200 OPUNC06G16550 OPUNC02G18900 OPUNC05G02970 OPUNC01G24720 OPUNC02G06610 EPlOPUG00000004267 OPUNC04G15450 OPUNC02G33050 OPUNC02G07030 OPUNC09G16360 OPUNC02G05570 OPUNC05G13900 OPUNC08G08570 OPUNC06G04590
OPUNC02G30570 OPUNC08G15760 OPUNC03G35040 OPUNC03G07600 OPUNC05G24270 OPUNC07G10350 EPlOPUG00000001579 OPUNC10G09790 OPUNC06G19530 OPUNC04G18410 OPUNC12G01240 OPUNC06G01090 OPUNC03G20210 OPUNC05G20840 EPlOPUG00000002638 OPUNC09G10140 OPUNC01G19970 OPUNC07G06040 EPlOPUG00000002774 OPUNC01G05520 OPUNC03G35420 OPUNC10G12700 EPlOPUG00000000083 OPUNC11G14480 OPUNC03G03370
OPUNC04G06940 OPUNC10G09550 OPUNC03G33320 OPUNC04G08820 OPUNC05G02000 OPUNC02G02420 OPUNC08G12110 OPUNC01G03120 OPUNC12G11110 OPUNC03G21010 OPUNC09G09470 OPUNC12G07730 EPlOPUG00000004285 OPUNC03G00600 OPUNC09G17610 OPUNC01G35230 OPUNC12G04100 OPUNC10G03910 OPUNC12G01410 OPUNC04G25200 OPUNC05G18790 OPUNC09G07750 OPUNC09G06490 OPUNC02G14760 OPUNC06G16690
EPlOPUG00000002451 OPUNC01G21600 OPUNC04G27690 OPUNC04G09220 OPUNC04G16920 OPUNC03G38850 OPUNC03G29680 OPUNC05G12560 OPUNC03G12890 OPUNC12G05040 OPUNC06G20630 OPUNC07G21830 OPUNC04G16310 OPUNC02G14290 OPUNC05G23620 OPUNC12G16220 OPUNC08G04250 OPUNC09G01370 OPUNC07G18840 OPUNC11G07560 OPUNC12G05980 OPUNC03G36010 OPUNC07G03340 OPUNC07G24780 OPUNC02G25900
OPUNC06G21120 OPUNC08G01890 EPlOPUG00000004367 OPUNC05G03890 OPUNC05G04900 OPUNC01G10020 OPUNC09G17310 OPUNC10G02640 OPUNC08G11200 OPUNC02G12670 OPUNC10G13700 OPUNC04G05350 OPUNC07G01920 OPUNC12G11240 EPlOPUG00000002037 OPUNC11G07640 OPUNC05G12350 OPUNC02G12040 OPUNC12G17140 EPlOPUG00000002505 EPlOPUG00000000398 OPUNC01G02150 OPUNC08G15580 OPUNC05G12540 OPUNC08G18450
OPUNC11G09750 OPUNC08G13580 OPUNC03G12800 OPUNC08G11950 OPUNC10G13740 EPlOPUG00000003970 OPUNC07G03720 OPUNC12G13870 OPUNC06G22750 OPUNC04G14020 OPUNC03G26740 OPUNC04G09960 OPUNC12G06420 OPUNC03G31850 OPUNC03G33490 OPUNC08G05540 OPUNC10G16850 OPUNC03G30200 OPUNC11G09380 OPUNC10G12220 OPUNC02G32590 OPUNC09G13070 OPUNC01G21930 OPUNC08G17770 OPUNC07G19060
OPUNC08G02430 OPUNC02G23360 OPUNC02G25890 OPUNC01G29030 OPUNC03G12510 OPUNC05G23590 OPUNC03G03990 OPUNC04G20000 OPUNC06G14770 EPlOPUG00000004907 OPUNC02G01790 OPUNC01G20190 OPUNC03G21080 OPUNC06G21040 OPUNC09G01540 OPUNC03G11820 OPUNC03G36540 OPUNC04G13520 OPUNC05G24210 OPUNC07G14080 OPUNC03G01400 OPUNC02G09300 EPlOPUG00000000659 OPUNC08G12860 OPUNC07G21730
OPUNC03G11750 OPUNC03G07570 OPUNC04G00010 MED10 OPUNC06G22870 OPUNC06G09520 OPUNC09G10160 OPUNC03G14800 OPUNC11G03390 OPUNC10G15770 OPUNC08G07670 OPUNC07G16910 OPUNC01G43430 EPlOPUG00000002790 OPUNC11G09820 OPUNC11G05550 OPUNC03G33260 OPUNC04G06370 OPUNC05G22810 OPUNC02G12290 OPUNC08G01730 OPUNC04G03800 OPUNC03G15270 OPUNC06G23390 OPUNC08G06410
OPUNC10G14360 OPUNC11G01970 OPUNC04G23460 OPUNC12G09480 OPUNC06G23300 OPUNC03G16390 OPUNC06G12460 OPUNC12G12170 OPUNC01G20600 OPUNC05G19030 OPUNC08G18680 OPUNC03G22600 OPUNC04G27360 OPUNC03G21800 OPUNC11G04660 OPUNC01G12420 OPUNC10G10840 OPUNC04G26220 EPlOPUG00000000399 OPUNC03G14100 OPUNC01G38650 OPUNC08G06270 OPUNC10G07040 OPUNC04G17470 OPUNC02G17580
OPUNC07G09560 OPUNC01G42420 OPUNC02G01250 OPUNC11G18020 OPUNC01G08110 OPUNC12G17040 OPUNC01G17520 OPUNC02G08780 OPUNC02G14720 OPUNC08G13470 OPUNC07G05820 OPUNC01G39970 OPUNC04G10640 OPUNC01G33400 OPUNC05G22720 OPUNC01G30770 OPUNC01G20340 EPlOPUG00000003716 OPUNC11G13080 OPUNC05G14690 OPUNC12G04530 OPUNC04G18170 OPUNC05G20040 OPUNC07G12640 OPUNC10G16630
OPUNC11G20200 OPUNC06G05020 OPUNC03G24400 OPUNC06G22450 OPUNC02G05440 OPUNC02G10850 OPUNC02G22390 OPUNC12G04900 OPUNC11G15990 OPUNC03G26470 OPUNC06G10410 OPUNC06G16590 OPUNC01G19690 OPUNC09G10120 OPUNC01G06150 OPUNC08G08110 OPUNC08G21210 OPUNC05G20390 EPlOPUG00000002341 OPUNC02G12300 OPUNC03G26130 OPUNC06G24820 OPUNC07G18690 OPUNC12G03420 OPUNC09G11590
OPUNC07G05340 OPUNC11G19510 OPUNC03G25090 OPUNC08G04150 OPUNC06G00100 OPUNC01G44170 OPUNC09G16560 OPUNC02G00900 OPUNC02G18840 OPUNC11G12900 EPlOPUG00000003780 OPUNC04G09030 OPUNC10G10720 OPUNC05G03660 OPUNC03G05140 OPUNC04G11930 OPUNC02G12710 OPUNC09G05150 OPUNC02G31930 OPUNC10G03160 OPUNC08G10630 OPUNC03G17080 OPUNC09G15870 OPUNC03G18410 OPUNC09G14510
OPUNC07G18640 OPUNC10G09490 OPUNC08G08290 OPUNC03G12740 OPUNC07G21620 OPUNC07G21650 OPUNC06G01740 OPUNC05G16390 OPUNC08G18760 OPUNC01G22160 OPUNC08G07820 OPUNC06G10790 OPUNC03G21580 OPUNC01G38990 EPlOPUG00000000625 OPUNC07G04970 OPUNC08G12470 OPUNC04G11020 OPUNC06G07740 OPUNC04G08780 OPUNC02G03820 OPUNC02G10700 OPUNC08G08840 OPUNC01G09020 OPUNC05G11920
OPUNC03G02800 EPlOPUG00000000504 OPUNC03G22330 OPUNC09G03460 OPUNC06G25640 OPUNC04G11530 OPUNC06G00080 OPUNC09G07930 OPUNC01G19890 OPUNC01G10210 OPUNC01G30660 OPUNC09G13670 OPUNC07G13540 OPUNC09G06770 OPUNC02G19030 OPUNC03G19280 OPUNC06G23260 OPUNC03G12830 OPUNC06G00970 OPUNC05G10480 OPUNC05G02370 OPUNC11G14390 OPUNC02G30940 OPUNC02G29130 OPUNC03G26140
OPUNC08G12740 OPUNC04G07530 OPUNC11G07570 OPUNC11G09060 OPUNC12G02940 OPUNC11G05870 OPUNC05G20230 OPUNC07G19760 OPUNC11G11650 OPUNC01G24170 OPUNC05G21820 OPUNC03G17650 OPUNC11G05580 OPUNC04G17750 OPUNC05G21950 OPUNC04G15920 OPUNC01G01250 OPUNC11G07500 EPlOPUG00000002428 OPUNC01G42710 EPlOPUG00000000209 OPUNC01G01320 OPUNC11G02390 OPUNC03G31590 OPUNC03G03070
OPUNC01G30370 OPUNC11G00460 OPUNC05G15890 OPUNC05G06340 OPUNC08G17700 OPUNC09G07950 OPUNC09G15530 OPUNC07G03050 OPUNC10G08370 OPUNC06G13380 OPUNC03G34700 OPUNC04G09950 OPUNC11G01950 OPUNC09G05310 OPUNC12G16000 OPUNC05G01790 OPUNC05G09100 OPUNC02G34190 OPUNC07G01250 OPUNC02G03080 OPUNC09G17750 OPUNC01G35830 OPUNC02G20790 OPUNC03G11350 OPUNC03G06130
OPUNC05G09080 OPUNC01G17900 OPUNC04G24720 OPUNC03G33970 OPUNC03G03000 OPUNC02G02430 OPUNC08G14650 OPUNC06G10750 OPUNC07G06240 EPlOPUG00000003634 OPUNC05G00650 OPUNC04G17540 OPUNC02G28210 OPUNC03G05970 OPUNC06G05460 OPUNC10G15680 OPUNC08G08520 OPUNC02G13130 OPUNC10G06790 OPUNC01G01980 OPUNC11G13590 OPUNC01G35950 OPUNC11G02060 OPUNC03G08040 OPUNC01G31930
OPUNC07G08110 OPUNC05G19830 OPUNC08G21480 EPlOPUG00000000295 OPUNC03G28570 OPUNC09G18790 OPUNC06G25480 OPUNC04G27300 OPUNC04G26580 OPUNC01G11830 OPUNC01G18950 OPUNC05G14090 OPUNC06G23030 OPUNC01G26580 OPUNC05G17320 OPUNC06G11680 OPUNC03G06140 OPUNC01G14710 EPlOPUG00000004734 GATB OPUNC04G02880 EPlOPUG00000000572 OPUNC04G26180 OPUNC01G02460 OPUNC01G09460
OPUNC07G22690 OPUNC05G15160 OPUNC01G36360 OPUNC06G03900 OPUNC04G18050 OPUNC03G36860 OPUNC12G04830 OPUNC02G12930 OPUNC05G10880 OPUNC11G17580 OPUNC01G44130 OPUNC11G02980 OPUNC04G23650 OPUNC05G04570 EPlOPUG00000002897 OPUNC02G02960 OPUNC04G00550 OPUNC03G27250 OPUNC03G29780 OPUNC02G33120 OPUNC03G10280 OPUNC04G24290 OPUNC02G00820 OPUNC07G17620 OPUNC11G19420
OPUNC11G02960 OPUNC03G03130 OPUNC06G20640 OPUNC12G17100 OPUNC05G04170 OPUNC10G06760 OPUNC11G13110 OPUNC05G09520 OPUNC03G08980 EPlOPUG00000001251 OPUNC05G19680 OPUNC12G05710 OPUNC12G03740 OPUNC02G12330 OPUNC12G15140 OPUNC09G08630 OPUNC05G06410 OPUNC03G10050 OPUNC02G34230 OPUNC01G41270 OPUNC05G13670 OPUNC04G05850 OPUNC06G07220 OPUNC04G18530 OPUNC03G15840
EPlOPUG00000003104 OPUNC03G17690 OPUNC04G05820 OPUNC04G23550 OPUNC10G08750 OPUNC04G08500 OPUNC05G23420 OPUNC05G09880 OPUNC01G43290 OPUNC05G23570 OPUNC03G01200 OPUNC05G03110 OPUNC07G22100 OPUNC06G16540 OPUNC02G13390 OPUNC05G19800 OPUNC08G20680 OPUNC01G12610 EPlOPUG00000004361 OPUNC06G04190 OPUNC11G09500 EPlOPUG00000003633 OPUNC07G13420 OPUNC05G23280 OPUNC06G10230
OPUNC05G21620 OPUNC05G17540 OPUNC03G01250 OPUNC04G25590 OPUNC01G43720 OPUNC03G08130 OPUNC04G06260 OPUNC10G03560 OPUNC08G16910 OPUNC10G08010 OPUNC05G23660 OPUNC04G06930 OPUNC05G01410 OPUNC06G12740 EPlOPUG00000003558 OPUNC02G18980 OPUNC02G26330 OPUNC04G19940 OPUNC06G16230 OPUNC09G09010 OPUNC07G21370 OPUNC10G12330 OPUNC10G03730 OPUNC05G23670 OPUNC07G09070
OPUNC09G12830 OPUNC02G16990 EPlOPUG00000001539 OPUNC11G15330 OPUNC11G07810 OPUNC07G21270 OPUNC06G12310 EPlOPUG00000001808 OPUNC09G07920 OPUNC12G00410 OPUNC02G05730 OPUNC11G18690 OPUNC03G09600 OPUNC03G33270 OPUNC10G07280 OPUNC02G04270 OPUNC07G11960 OPUNC08G05280 OPUNC07G08300 OPUNC08G11400 OPUNC09G06240 EPlOPUG00000000749 OPUNC03G07040 OPUNC04G10180 OPUNC02G32790
OPUNC08G16980 OPUNC04G00380 OPUNC03G29460 OPUNC06G15530 OPUNC01G33530 EPlOPUG00000003493 OPUNC01G05240 EPlOPUG00000004332 OPUNC05G10650 OPUNC05G20960 EPlOPUG00000005105 OPUNC01G14760 OPUNC12G15850 OPUNC01G14080 OPUNC10G13960 EPlOPUG00000003339 OPUNC08G20470 OPUNC09G18070 EPlOPUG00000002021 OPUNC07G24760 OPUNC07G03220 OPUNC11G06920 OPUNC06G23020 OPUNC11G12580 OPUNC08G18130
OPUNC12G12000 OPUNC04G10820 OPUNC12G17370 OPUNC08G19230 OPUNC02G18790 OPUNC08G10340 OPUNC12G11550 OPUNC07G04990 OPUNC06G08000 OPUNC06G16570 OPUNC08G18800 OPUNC11G03350 OPUNC07G21880 OPUNC03G29020 OPUNC06G21000 OPUNC07G23660 OPUNC07G09160 OPUNC12G04870 OPUNC01G07860 OPUNC05G16300 OPUNC03G08660 OPUNC03G25270 OPUNC06G24530 OPUNC11G06780 OPUNC11G19010
OPUNC07G14820 OPUNC01G21880 OPUNC11G16340 OPUNC01G09210 OPUNC03G37040 OPUNC07G21350 LSM1 OPUNC02G03380 OPUNC08G14040 OPUNC04G10430 OPUNC01G25830 OPUNC04G06820 OPUNC07G02150 OPUNC01G44120 OPUNC01G04180 OPUNC03G32600 OPUNC03G33890 OPUNC11G09590 OPUNC12G09360 OPUNC03G12180 OPUNC08G12830 EPlOPUG00000005148 OPUNC12G13930 OPUNC03G20940 OPUNC08G18370
OPUNC01G33540 EPlOPUG00000001209 OPUNC06G07780 OPUNC02G20340 EPlOPUG00000001477 OPUNC04G26980 OPUNC01G07790 OPUNC04G12440 EPlOPUG00000001809 OPUNC01G18110 OPUNC06G21110 OPUNC01G30400 OPUNC10G14030 OPUNC06G07150 OPUNC10G05180 OPUNC03G14320 OPUNC03G38310 OPUNC01G03030 OPUNC01G10240 OPUNC12G05430 OPUNC01G00340 OPUNC11G08250 OPUNC03G22430 OPUNC05G17380 OPUNC07G17370
OPUNC03G16090 OPUNC02G12490 OPUNC04G09970 OPUNC11G12700 OPUNC12G14330 EPlOPUG00000002107 OPUNC05G24050 OPUNC07G04960 OPUNC11G15720 OPUNC08G00580 OPUNC08G18160 OPUNC02G17450 OPUNC12G16960 OPUNC02G35610 OPUNC12G18640 OPUNC03G13860 EPlOPUG00000002896 OPUNC02G24360 OPUNC05G01980 OPUNC01G30430 OPUNC08G16420 OPUNC05G13830 OPUNC04G14530 OPUNC04G10620 OPUNC04G00020
OPUNC10G07010 OPUNC03G11180 OPUNC07G04250 OPUNC08G08560 OPUNC09G00340 OPUNC03G10010 OPUNC05G25840 OPUNC01G38660 EPlOPUG00000000972 OPUNC01G14690 EPlOPUG00000000666 OPUNC01G32370 OPUNC04G13080 OPUNC10G01890 OPUNC11G11550 OPUNC02G08840 OPUNC10G07400 OPUNC05G22980 OPUNC04G16750 EPlOPUG00000001443 EPlOPUG00000002470 OPUNC02G30210 OPUNC01G05580 OPUNC01G03090 OPUNC08G00040
OPUNC11G07370 OPUNC01G02820 OPUNC02G07130 EPlOPUG00000000668 OPUNC08G20290 OPUNC03G01970 OPUNC03G03870 OPUNC12G12570 OPUNC06G02200 OPUNC01G39510 OPUNC05G11010 EPlOPUG00000003005 OPUNC06G08390 OPUNC11G15980 OPUNC01G17930 OPUNC03G27520 OPUNC02G11360 EPlOPUG00000002020 OPUNC01G11050 OPUNC05G20600 OPUNC12G15130 OPUNC11G14720 OPUNC03G37410 OPUNC05G21530 OPUNC10G00800
OPUNC01G12780 OPUNC02G24940 OPUNC05G17710 OPUNC12G11950 OPUNC02G19700 OPUNC08G16900 OPUNC01G42310 OPUNC02G17270 OPUNC12G18300 OPUNC08G01930 OPUNC02G10270 OPUNC01G17810 OPUNC02G33310 OPUNC05G11960 OPUNC01G27290 OPUNC10G07380 OPUNC07G21340 OPUNC01G06390 OPUNC11G04060 OPUNC11G01350 OPUNC11G14940 OPUNC04G11210 OPUNC05G15220 OPUNC03G15810 OPUNC01G31030
OPUNC08G02220 OPUNC11G08020 OPUNC03G27070 OPUNC09G11150 OPUNC02G02560 OPUNC06G04570 OPUNC11G08860 EPlOPUG00000003637 OPUNC09G08350 OPUNC04G08810 OPUNC04G01410 OPUNC09G14500 OPUNC04G27950 OPUNC05G14680 OPUNC11G03840 OPUNC05G10000 OPUNC12G02640 OPUNC04G26640 OPUNC07G25740 EPlOPUG00000004821 OPUNC06G23380 EPlOPUG00000000066 OPUNC04G20540 OPUNC05G02470 OPUNC12G09810
OPUNC11G09800 OPUNC10G12230 OPUNC04G22820 OPUNC07G14800 OPUNC02G18850 OPUNC06G15730 OPUNC08G10660 OPUNC08G07850 OPUNC03G13870 OPUNC02G01660 OPUNC01G10510 OPUNC12G16320 EPlOPUG00000000032 OPUNC01G35170 OPUNC04G16640 OPUNC12G07340 EPlOPUG00000003842 EPlOPUG00000003272 OPUNC03G19850 OPUNC10G09210 OPUNC02G08060 OP_Ba0089L24.36 OPUNC12G14700 OPUNC07G10040 OPUNC03G09880
OPUNC01G33590 EPlOPUG00000002795 OPUNC11G03240 OPUNC10G02290 OPUNC02G14120 OPUNC01G04320 EPlOPUG00000003514 OPUNC07G01070 OPUNC06G25090 OPUNC04G19350 EPlOPUG00000002469 OPUNC12G03090 OPUNC12G02500 OPUNC02G19560 OPUNC06G06320 OPUNC02G27680 EPlOPUG00000001860 OPUNC01G34250 EPlOPUG00000001003 OPUNC03G14770 OPUNC03G28860 OPUNC03G37580 OPUNC01G42110 OPUNC07G14830 OPUNC08G10410
OPUNC07G18710 OPUNC01G14350 EPlOPUG00000003516 OPUNC08G19190 EPlOPUG00000003597 OPUNC07G23890 OPUNC08G08330 OPUNC07G01830 OPUNC04G21930 OPUNC02G02840 OP_Ba0089L24.41 OPUNC10G08960 OPUNC04G26570 OPUNC11G15280 OPUNC07G00300 OPUNC07G17600 OPUNC11G07300 OPUNC07G13310 OPUNC10G14350 OPUNC10G08040 OPUNC08G16180 OPUNC05G04990 EPlOPUG00000002935 EPlOPUG00000001000 OPUNC05G21890
OPUNC05G11110 EPlOPUG00000000457 OPUNC11G05880 OPUNC04G16870 OPUNC11G02790 OPUNC01G30850 OPUNC09G17580 OPUNC10G12320 OPUNC12G06290 OPUNC10G08970 OPUNC06G15040 OPUNC02G28980 OPUNC01G33310 OPUNC11G01200 OPUNC11G17510 OPUNC07G15960 OPUNC01G13150 EPlOPUG00000000998 OPUNC04G26110 OPUNC04G16330 OPUNC07G02220 OPUNC06G13620 OPUNC10G17050 OPUNC01G00490 OPUNC02G08770
OPUNC02G28170 OPUNC09G14700 OPUNC01G42430 OPUNC08G15610 OPUNC10G15460 OPUNC07G19010 OPUNC01G29320 OPUNC08G18410 OPUNC02G13000 OPUNC06G15050 OPUNC02G08400 EPlOPUG00000001041 OPUNC06G17970 OPUNC04G27410 OPUNC06G13660 OPUNC01G13690 OPUNC09G10250 OPUNC08G01340 OPUNC11G17070 OPUNC08G15460 OPUNC12G04440 OPUNC11G06940 OPUNC07G23060 OPUNC06G10710 OPUNC05G03160
OPUNC03G32730 OPUNC07G00990 OPUNC11G07490 OPUNC01G20290 OPUNC05G04070 OPUNC05G10680 OPUNC03G01440 OPUNC10G12310 OPUNC05G13940 OPUNC02G04760 OPUNC12G12690 EPlOPUG00000002733 OPUNC04G07650 OPUNC02G31580 OPUNC07G04230 OPUNC03G03360 OPUNC02G02910 OPUNC09G03500 OPUNC05G18760 OPUNC03G30010 OPUNC12G06360 OPUNC05G05360 OPUNC07G21700 OPUNC07G20410 EPlOPUG00000000999
OPUNC01G11550 OPUNC06G09850 OPUNC12G15540 OPUNC01G21660 OPUNC03G32680 OPUNC07G11880 OPUNC01G05190 OPUNC07G06500 OPUNC10G09970 OPUNC01G06320 OPUNC06G21460 OPUNC02G12690 OPUNC01G37950 OPUNC03G16190 OPUNC05G10690 OPUNC11G02280 OPUNC07G13510 OPUNC09G15000 OPUNC02G26120 OPUNC06G04450 OPUNC07G02550 OPUNC03G31520 OPUNC12G01220 OPUNC06G12600 OPUNC06G09450
OPUNC03G07320 OPUNC07G18760 OPUNC04G23470 OPUNC05G10830 OPUNC05G00660 OPUNC01G27920 OPUNC08G17210 OPUNC06G18380 OPUNC04G21500 OPUNC07G16680 OPUNC02G12830 OPUNC05G07690 OPUNC09G16600 OPUNC01G02620 OPUNC02G21350 OPUNC05G01370 OPUNC09G04570 OPUNC11G12800 OPUNC06G05910 OPUNC09G07150 OPUNC04G21490 OPUNC07G21820 OPUNC05G15340 OPUNC06G13450 OPUNC03G27850
OPUNC07G12110 OPUNC03G22420 OPUNC03G13820 OPUNC03G26650 OPUNC04G16320 OPUNC03G27930 OPUNC10G17790 OPUNC08G07790 OPUNC06G03210 OPUNC09G18050 OPUNC04G13190 OPUNC10G04560 OPUNC01G25100 OPUNC05G19730 OPUNC08G10910 OPUNC02G01480 OPUNC03G32610 OPUNC01G07220 OPUNC02G03390 OPUNC04G02850 OPUNC05G01530 OPUNC12G09630 OPUNC02G12860 OPUNC03G35840 OPUNC02G29760
OPUNC03G11670 OPUNC06G21950 OPUNC02G13210 OPUNC08G13800 OPUNC08G07340 OPUNC05G24010 OPUNC01G01610 OPUNC01G15780 OPUNC02G25520 OPUNC03G12270 EPlOPUG00000003204 OPUNC02G07300 OPUNC01G40180 OPUNC01G37890 OPUNC02G08080 OPUNC03G02040 OPUNC05G13520 OPUNC04G25430 OPUNC11G14410 OPUNC05G03290 OPUNC08G08320 OPUNC12G00500 OPUNC06G02130 OPUNC03G17240 OPUNC01G28910
OPUNC08G01090 OPUNC02G22110 OPUNC06G18800 OPUNC08G21280 OPUNC08G20380 OPUNC02G24530 OPUNC07G16550 OPUNC12G13290 OPUNC02G10750 OPUNC05G05410 OPUNC05G02920 OPUNC02G12190 OPUNC04G11060 EPlOPUG00000000959 OPUNC04G20360 OPUNC06G21970 OPUNC03G14530 PFP-ALPHA OPUNC04G28500 OPUNC02G19730 OPUNC02G15770 OPUNC06G06340 OPUNC09G06590 OPUNC10G05470 OPUNC10G13770
OPUNC01G05860 OPUNC08G20710 OPUNC06G18020 OPUNC08G03950 OPUNC05G20800 OPUNC03G05990 OPUNC04G18080 OPUNC09G06420 OPUNC08G01350 OPUNC09G05810 OPUNC03G37360 OPUNC07G20250 OPUNC07G04800 OPUNC03G10630 OPUNC12G14100 OPUNC08G10540 OPUNC05G20970 OPUNC02G25150 OPUNC07G03980 EPlOPUG00000001072 OPUNC09G03730 OPUNC01G42460 OPUNC07G01430 OPUNC11G18260 OPUNC09G15310
OPUNC04G24300 EPlOPUG00000002034 OPUNC01G20520 OPUNC03G38600 OPUNC04G05360 OPUNC06G03450
